A KEGG organism pathway
Organism: Halothermothrix orenii (Prokaryotes > Bacteria > Clostridia > Halothermothrix)
Derived from the reference map by orthology, which does not show that the pathway is active here.

Reactions:
O-Phospho-4-hydroxy-L-threonine => 4-Hydroxy-L-threonine. O-Phospho-4-hydroxy-L-threonine + H2O <=> 4-Hydroxy-L-threonine + Orthophosphate (R05086, EC 4.2.3.1). Catalysed by threonine synthase: Hore_08030.
Pyridoxal => Pyridoxal phosphate. ATP + Pyridoxal <=> ADP + Pyridoxal phosphate (R00174, EC 2.7.1.35). Catalysed by pyridoxine kinase: Hore_04110.
Pyridoxine => Pyridoxine phosphate. ATP + Pyridoxine <=> ADP + Pyridoxine phosphate (R01909, EC 2.7.1.35). Catalysed by pyridoxine kinase: Hore_04110.
Pyridoxamine => Pyridoxamine phosphate. ATP + Pyridoxamine <=> ADP + Pyridoxamine phosphate (R02493, EC 2.7.1.35). Catalysed by pyridoxine kinase: Hore_04110.

Name of this pathway: Vitamin B6 metabolism - Halothermothrix orenii
KEGG pathway hor00750
Class: Metabolism > Metabolism of cofactors and vitamins
